Organism: Virgibacillus phasianinus. Proteins placed by automatic annotation (unreviewed entries).

Member: N-acetylmuramic acid 6-phosphate etherase (EC 4.2.1.126). Genes: murQ (CFK37_11185, A0A220U3D6)
  N-acetyl-D-muramate 6-phosphate + H2O = N-acetyl-D-glucosamine 6-phosphate + (R)-lactate [RHEA:26410]

Pathway: N-acetylmuramate degradation (amino-sugar metabolism) in Virgibacillus phasianinus.
